A KEGG organism pathway
Organism: Streptomyces kanamyceticus (Prokaryotes > Bacteria > Actinomycetota > Streptomyces)
The steps and any description are KEGG's general ones. This genome's genes are matched to them by orthology.

Interactions and regulation (reference wiring, genes placed by orthology)
  CP970_12890 [iscS]/CP970_31870 [iscS] activates CP970_11000 [TST]/CP970_23305 [TST].
  CP970_06935 [moaD]/CP970_23930 [moaD]/CP970_27275 [moaD] binds moeZ.
  CP970_06935 [moaD]/CP970_23930 [moaD]/CP970_27275 [moaD] activates CP970_14555 [MOCS2B].
  CP970_12890 [iscS]/CP970_31870 [iscS] activates moeZ.

Genes
  CP970_12890: cysteine desulfurase [K04487; EC 2.8.1.7]
  CP970_31870: aminotransferase class V-fold PLP-dependent enzyme [K04487; EC 2.8.1.7]
  CP970_11000: sulfurtransferase [K01011; EC 2.8.1.1, 2.8.1.2]
  CP970_23305: sulfurtransferase [K01011; EC 2.8.1.1, 2.8.1.2]
  mnmA (CP970_12880): tRNA 2-thiouridine(34) synthase MnmA [K00566; EC 2.8.1.13]
  CP970_14555: molybdenum cofactor biosynthesis protein MoaE [K03635; EC 2.8.1.12]
  moaA (CP970_34025): GTP 3',8-cyclase MoaA [K03639; EC 4.1.99.22]
  CP970_06935: MoaD/ThiS family protein [K03636]
  CP970_23930: MoaD/ThiS family protein [K03636]
  CP970_27275: MoaD/ThiS family protein [K03636]
  moeZ (CP970_14715): adenylyltransferase/sulfurtransferase MoeZ [K21147; EC 2.7.7.80, 2.7.7.-, 2.8.1.11, 2.8.1.-]
  moaC (CP970_25415): cyclic pyranopterin monophosphate synthase MoaC [K03637; EC 4.6.1.17]
  thiS (CP970_32125): sulfur carrier protein ThiS [K03154]
  CP970_27280: cysteine synthase [K21148; EC 2.5.1.113]
  CP970_27250: M67 family peptidase [K21140; EC 3.13.1.6]

The pathway described above: Sulfur relay system - Streptomyces kanamyceticus
KEGG pathway ska04122
Class: Genetic Information Processing > Folding, sorting and degradation
